MapMan bin: Protein biosynthesis > translation initiation > Pre-Initiation Complex (PIC) module > eIF2 Met-tRNA binding factor activity > eIF2-GDP recycling complex (eIF2B) > component eIF2B-epsilon
Species: Dioscorea dumetorum
Database: MapMan bin assignment (PLAZA 5.0)
Identifier: 17.4.1.2.3.5
Parent bin: Protein biosynthesis > translation initiation > Pre-Initiation Complex (PIC) module > eIF2 Met-tRNA binding factor activity > eIF2-GDP recycling complex (eIF2B)

Genes assigned to this bin (3):
- DDU292G0005
- DDU565G0169
- DDU689G0244
